Polypeptide chain elongation in Frateuria terrea

Class: Protein biosynthesis. Proteins placed by automatic annotation (unreviewed entries).

Other members. Genes: efp (SAMN04487997_0561, A0A1H6QSI4)
